Lysine biosynthesis - Thiosulfatimonas sediminis
KEGG pathway tse00300
Organism: Thiosulfatimonas sediminis (Prokaryotes > Bacteria > other Gammaproteobacteria > Thiosulfatimonas)
Derived from the reference map by orthology, which does not show that the pathway is active here.
Class: Metabolism > Amino acid metabolism

Lysine biosynthesis, succinyl-DAP pathway, aspartate => lysine (module M00016, complete in this genome):
Step 1: L-Aspartate => 4-Phospho-L-aspartate. ATP + L-Aspartate <=> ADP + 4-Phospho-L-aspartate (R00480, EC 2.7.2.4). Catalysed by aspartate kinase: THMIRHAS_05320.
Step 2: 4-Phospho-L-aspartate => L-Aspartate 4-semialdehyde. L-Aspartate 4-semialdehyde + Orthophosphate + NADP+ <=> 4-Phospho-L-aspartate + NADPH + H+ (R02291, EC 1.2.1.11). Catalysed by aspartate-semialdehyde dehydrogenase: asd (THMIRHAS_17560).
Step 3: L-Aspartate 4-semialdehyde => (2S,4S)-4-Hydroxy-2,3,4,5-tetrahydrodipicolinate. L-Aspartate 4-semialdehyde + Pyruvate <=> (2S,4S)-4-Hydroxy-2,3,4,5-tetrahydrodipicolinate + H2O (R10147, EC 4.3.3.7). Catalysed by 4-hydroxy-tetrahydrodipicolinate synthase: dapA (THMIRHAS_10560).
Step 4: (2S,4S)-4-Hydroxy-2,3,4,5-tetrahydrodipicolinate => 2,3,4,5-Tetrahydrodipicolinate. 2,3,4,5-Tetrahydrodipicolinate + NAD+ + H2O <=> (2S,4S)-4-Hydroxy-2,3,4,5-tetrahydrodipicolinate + NADH + H+ (R04198, EC 1.17.1.8). Catalysed by 4-hydroxy-tetrahydrodipicolinate reductase: dapB (THMIRHAS_16130). Alternatively: 2,3,4,5-Tetrahydrodipicolinate + NADP+ + H2O <=> (2S,4S)-4-Hydroxy-2,3,4,5-tetrahydrodipicolinate + NADPH + H+ (R04199, EC 1.17.1.8). Catalysed by 4-hydroxy-tetrahydrodipicolinate reductase: dapB.
Step 5: 2,3,4,5-Tetrahydrodipicolinate => N-Succinyl-2-L-amino-6-oxoheptanedioate. Succinyl-CoA + 2,3,4,5-Tetrahydrodipicolinate + H2O <=> CoA + N-Succinyl-2-L-amino-6-oxoheptanedioate (R04365, EC 2.3.1.117). Catalysed by 2,3,4,5-tetrahydropyridine-2,6-dicarboxylate N-succinyltransferase: dapD (THMIRHAS_12610).
Step 6: N-Succinyl-2-L-amino-6-oxoheptanedioate <=> N-Succinyl-LL-2,6-diaminoheptanedioate. N-Succinyl-LL-2,6-diaminoheptanedioate + 2-Oxoglutarate <=> N-Succinyl-2-L-amino-6-oxoheptanedioate + L-Glutamate (R04475, EC 2.6.1.17). Catalysed by acetylornithine/N-succinyldiaminopimelate aminotransferase: argD (THMIRHAS_20050).
Step 7: N-Succinyl-LL-2,6-diaminoheptanedioate => LL-2,6-Diaminoheptanedioate. N-Succinyl-LL-2,6-diaminoheptanedioate + H2O <=> Succinate + LL-2,6-Diaminoheptanedioate (R02734, EC 3.5.1.18). Catalysed by succinyl-diaminopimelate desuccinylase: dapE (THMIRHAS_12590).
Step 8: LL-2,6-Diaminoheptanedioate <=> meso-2,6-Diaminoheptanedioate (R02735, EC 5.1.1.7). Catalysed by diaminopimelate epimerase: dapF (THMIRHAS_04400).
Step 9: meso-2,6-Diaminoheptanedioate => L-Lysine. meso-2,6-Diaminoheptanedioate <=> L-Lysine + CO2 (R00451, EC 4.1.1.20). Catalysed by diaminopimelate decarboxylase: lysA (THMIRHAS_21530).

Further reactions:
* meso-2,6-Diaminoheptanedioate => UDP-N-acetylmuramoyl-L-alanyl-gamma-D-glutamyl-meso-2,6-diaminopimelate. ATP + UDP-N-acetylmuramoyl-L-alanyl-D-glutamate + meso-2,6-Diaminoheptanedioate <=> ADP + Orthophosphate + UDP-N-acetylmuramoyl-L-alanyl-gamma-D-glutamyl-meso-2,6-diaminopimelate (R02788, EC 6.3.2.13). Catalysed by UDP-N-acetylmuramoyl-L-alanyl-D-glutamate--2,6-diaminopimelate ligase: murE (THMIRHAS_19300).
* UDP-N-acetylmuramoyl-L-alanyl-gamma-D-glutamyl-meso-2,6-diaminopimelate => UDP-N-acetylmuramoyl-L-alanyl-D-glutamyl-6-carboxy-L-lysyl-D-alanyl-D-alanine. ATP + UDP-N-acetylmuramoyl-L-alanyl-gamma-D-glutamyl-meso-2,6-diaminopimelate + D-Alanyl-D-alanine <=> ADP + Orthophosphate + UDP-N-acetylmuramoyl-L-alanyl-D-glutamyl-6-carboxy-L-lysyl-D-alanyl-D-alanine (R04617, EC 6.3.2.10). Catalysed by UDP-N-acetylmuramoyl-tripeptide--D-alanyl-D-alanine ligase: murF (THMIRHAS_19290).
* L-Homoserine <=> L-Aspartate 4-semialdehyde. L-Homoserine + NAD+ <=> L-Aspartate 4-semialdehyde + NADH + H+ (R01773, EC 1.1.1.3). Catalysed by homoserine dehydrogenase: hom (THMIRHAS_13030).
* L-Homoserine <=> L-Aspartate 4-semialdehyde. L-Homoserine + NADP+ <=> L-Aspartate 4-semialdehyde + NADPH + H+ (R01775, EC 1.1.1.3). Catalysed by homoserine dehydrogenase: hom.

Modules complete in this genome:
* Lysine biosynthesis, succinyl-DAP pathway, aspartate => lysine (M00016)
